FAD biosynthesis in Amycolatopsis alkalitolerans

Class: Cofactor biosynthesis. Proteins placed by automatic annotation (unreviewed entries).

Sub-pathway: FAD from FMN
Step 1 of 1: FAD synthase (EC 2.7.7.2); riboflavin kinase (EC 2.7.1.26). Genes: FG385_24435 (A0A5C4LWL0)
  FMN + ATP + H(+) = FAD + diphosphate [RHEA:17237]
  riboflavin + ATP = FMN + ADP + H(+) [RHEA:14357]
